Hopanoid biosynthesis in Hassallia byssoidea VB512170

Class: Secondary metabolite biosynthesis. Proteins placed by automatic annotation (unreviewed entries).

Other members. Genes: shc (PI95_025095, A0A846HEI0)
